acetaldehyde biosynthesis II

Organism: Eutrema salsugineum
Source: EsalsugineumCyc enzyme list, placed on PMN pathways by enzyme name (computationally predicted pathway/genome database)

Steps:
1. H+ + pyruvate => acetaldehyde + CO2 (EC 4.1.1.1; RXN-6161)
   enzyme: pyruvate decarboxylase, encoded by THHALV10013008M.G, THHALV10013010M.G

Genes (2): THHALV10013008M.G, THHALV10013010M.G

Identifier: PWY-6330
Synonyms: PDH-bypass; ligt-dark transition acetaldehyde biosynthesis
Pathway class: Acetaldehyde Biosynthesis; Phytoalexin Biosynthesis
Expected taxonomic range: Viridiplantae
Expected taxonomic range: Viridiplantae
References: PMID 19698964, 16666209, 16665586, 19538397

Summary (from the reference record of this pathway):
Acetaldehyde is one of the products that are released by plants into the atmosphere. This compound is reactive and of immense interest to atmospheric chemists, who are not able to account for large amounts of biogenic acetaldehyde [PMID 19538397]. Two models that explain the biosynthesis of acetaldehyde have been proposed. According to the model depicted here, which is related to light-dark transition, acetaldehyde is produced as a correction for imbalance in the cytosolic and mitochondrial pyruvate concentrations. This pathway premises on the hypothesis that the acetaldehyde is synthesized in the leaf itself by the action of tissue localized pyruvate decarboxylase, which is usually present in the leaf veins and petioles [PMID 19698964]. This pathway is similar to the (pyruvate dehydrogenase) PDH-bypass pathway for acetaldehyde that has been studied in the context of pollen development.
